One subsystem of Path2Models BMID000000140751, a genome-scale metabolic model of Geobacillus sp. (strain Y4.1MC1): 17 reactions and 11 genes.
The model assigns no subsystems; reactions are grouped by the KEGG pathway of their KEGG reaction, so a group may be only a fragment of its pathway. Arrows are two-way because the pipeline did not curate directions.

- H(+) + pyridoxamine 5'-phosphate(1-) + ADP <=> ATP + pyridoxaminium(1+) in the intracellular. ATP:pyridoxal 5'-phosphotransferase (EC 2.7.1.35), encoded by GY4MC1_3780.
- H2O + pyridoxamine 5'-phosphate(1-) <=> pyridoxaminium(1+) + phosphate in the intracellular. pyridoxamine-5'-phosphate phosphohydrolase (EC 3.1.3.74), encoded by GY4MC1_3780.
- H(+) + pyridoxine 5'-phosphate(2-) + ADP <=> ATP + pyridoxine in the intracellular. ATP:pyridoxine 5'-phosphotransferase (EC 2.7.1.-, 2.7.1.35), encoded by GY4MC1_3780.
- H2O + pyridoxine 5'-phosphate(2-) <=> pyridoxine + phosphate in the intracellular. pyridoxine-5'-phosphate phosphohydrolase (EC 3.1.3.74), encoded by GY4MC1_3780.
- H2O + pyridoxamine 5'-phosphate(1-) + dioxygen <=> NH4(+) + pyridoxal 5'-phosphate + hydrogen peroxide in the intracellular. Pyridoxamine-5'-phosphate:oxygen oxidoreductase (deaminating) (EC 1.4.3.5), encoded by MetaCyc_GHT2_2900_MONOMER.
- H(+) + pyridoxal 5'-phosphate + 3 H2O + L-glutamate + phosphate <=> D-ribulose 5-phosphate(2-) + L-glutamine zwitterion + D-glyceraldehyde 3-phosphate in the intracellular. Pyridoxal 5-phosphate synthase (EC 4.3.3.6), encoded by GY4MC1_0012 or GY4MC1_0011.
- H(+) + pyridoxal 5'-phosphate + ADP <=> ATP + pyridoxal in the intracellular. ATP:pyridoxal 5'-phosphotransferase (EC 2.7.1.35), encoded by GY4MC1_3780.
- pyridoxal + phosphate <=> pyridoxal 5'-phosphate + H2O in the intracellular. pyridoxal-5'-phosphate phosphohydrolase (EC 3.1.3.74), encoded by GY4MC1_3780.
- dioxygen + pyridoxine 5'-phosphate(2-) <=> pyridoxal 5'-phosphate + hydrogen peroxide in the intracellular. Pyridoxine 5-phosphate:oxygen oxidoreductase (EC 1.4.3.5), no gene assigned.
- H(+) + NADH(2-) + 4-pyridoxolactone <=> pyridoxal + NAD(+) in the intracellular. Pyridoxal:NAD+ 4-oxidoreductase (EC 1.1.1.107), encoded by MetaCyc_GHT2_2796_MONOMER.
- 2 H(+) + NADH(2-) + (2S)-2-amino-3-oxo-4-(phosphonatooxy)butanoate <=> 4-(phosphonooxy)-L-threonine + NAD(+) in the intracellular. NAD-dependent threonine 4-phosphate dehydrogenase (EC 1.1.1.262), no gene assigned.
- H(+) + NADH(2-) + (R)-3-hydroxy-2-oxo-4-(phosphonatoooxy)butanoate <=> 4-O-phosphonato-D-erythronate(3-) + NAD(+) in the intracellular. 4-phospho-D-erythronate:NAD+ 2-oxidoreductase (EC 1.1.1.290), encoded by MetaCyc_GHT2_1367_MONOMER.
- H2O + D-erythrose 4-phosphate(2-) + NAD(+) <=> 2 H(+) + NADH(2-) + 4-O-phosphonato-D-erythronate(3-) in the intracellular. D-erythrose 4-phosphate:NAD+ oxidoreductase (EC 1.2.1.72), encoded by MetaCyc_GHT2_901_MONOMER.
- H2O + 4-(phosphonooxy)-L-threonine <=> 4-hydroxy-L-threonine + phosphate in the intracellular. O-Phospho-4-hydroxy-L-threonine phospho-lyase (adding water) (EC 4.2.3.1), encoded by GY4MC1_0193 or GY4MC1_0530.
- 2-oxoglutarate + 4-(phosphonooxy)-L-threonine <=> (R)-3-hydroxy-2-oxo-4-(phosphonatoooxy)butanoate + L-glutamate in the intracellular. O-Phospho-4-hydroxy-L-threonine:2-oxoglutarate aminotransferase (EC 2.6.1.52), encoded by GY4MC1_3159 or MetaCyc_GHT2_3234_MONOMER.
- 2 H(+) + (2S)-2-amino-3-oxo-4-(phosphonatooxy)butanoate <=> 3-ammonio-2-oxopropyl phosphate(1-) + CO(2) in the intracellular. R07406 (EC 1.1.1.262), no gene assigned.
- H(+) + 2 H2O + pyridoxine 5'-phosphate(2-) + phosphate <=> 3-ammonio-2-oxopropyl phosphate(1-) + 1-deoxy-D-xylulose 5-phosphate(2-) in the intracellular. pyridoxine 5'-phosphate synthase (EC 2.6.99.2), no gene assigned.

Genes: GY4MC1_0012, GY4MC1_0011, GY4MC1_3780, GY4MC1_0193, GY4MC1_0530, GY4MC1_3159, MetaCyc_GHT2_3234_MONOMER, MetaCyc_GHT2_2900_MONOMER, MetaCyc_GHT2_2796_MONOMER, MetaCyc_GHT2_1367_MONOMER, MetaCyc_GHT2_901_MONOMER

Subsystem: Vitamin B6 metabolism